Glycerol degradation I

Organism: Brassica oleracea
Source: Plant Reactome R-BOL-1119321; GO: glycerol catabolic process (GO:0019563)

Inferred computationally, by protein orthology, from the curated rice pathway; names of forms and residue numbers follow that pathway's proteins.

Part of: Carbohydrate metabolism

Steps in order:

Reaction 1: Glycerol kinase
ATP + Glycerol → ADP + G3P
Compartment: cytosol
Enzyme or catalyst: glycerol kinase, glycerol kinase activity (EC 2.7.1.30)
Where:
  G3P = sn-glycerol 3-phosphate(2-)
  glycerol kinase = any of Homologues of FGGY family of carbohydrate kinases (LOC_OS04G55410), LOC106306485
  Homologues of FGGY family of carbohydrate kinases (LOC_OS04G55410) = any of LOC106300963, Bo8g090350, Bo2g144980, LOC106300810, LOC106322839
Next: step 2

Reaction 2: Glycerol-3-phosphate dehydrogenase
G3P + ubiquinone → DHAP + ubiquinol
Compartment: cytosol
Enzyme or catalyst: Homologues of glycerol-3-phosphate dehydrogenase (LOC_Os04g14790), glycerol-3-phosphate dehydrogenase (quinone) activity (EC 1.1.5.3)
Where:
  ubiquinone = ubiquinones
  DHAP = glycerone phosphate(2-)
  Homologues of glycerol-3-phosphate dehydrogenase (LOC_Os04g14790) = any of LOC106302706, LOC106294690, LOC106299009

Participating genes (9): Bo2g144980, Bo8g090350, LOC106294690, LOC106299009, LOC106300810, LOC106300963, LOC106302706, LOC106306485, LOC106322839